Folate biosynthesis in Azorhizobium caulinodans ORS 571

Genome GCF_000010525.1 (Alphaproteobacteria); 7 of 9 orthologous groups present.

- FolE, GTP cyclohydrolase I (COG0302; EC 3.5.4.16): AZC_RS04830 (WP_244421839.1, 199 aa)
- PhoA, Alkaline phosphatase (COG1785; EC 3.1.3.1): AZC_RS15420 (WP_012171509.1, 580 aa)
- FolB, Dihydroneopterin aldolase (COG1539; EC 4.1.2.25): AZC_RS09395 (WP_081434118.1, 145 aa)
- FolK, 7,8-dihydro-6-hydroxymethylpterin-pyrophosphokinase (COG0801; EC 2.7.6.3): AZC_RS06265 (WP_012169748.1, 159 aa)
- FolP, Dihydropteroate synthase (COG0294; EC 2.5.1.15): AZC_RS06270 (WP_043880083.1, 254 aa)
- FolC, Folylpolyglutamate synthase/Dihydrofolate synthase (COG0285; EC 6.3.2.12;EC 6.3.2.17): AZC_RS05250 (WP_012169556.1, 435 aa)
- FolA, Dihydrofolate reductase (COG0262; EC 1.5.1.3): AZC_RS22990 (WP_012173002.1, 169 aa)
Not found in this genome: FolE2 (COG1469), NIF3 (COG0327)
